# Styrene degradation - Paracoccus denitrificans
KEGG pathway pde00643
Organism: Paracoccus denitrificans (Prokaryotes > Bacteria > Alphaproteobacteria > Paracoccus)
Genes are placed on KEGG's reference pathway by orthology. The organism may not use every step.
Class: Metabolism > Xenobiotics biodegradation and metabolism

Reactions:
- Homogentisate => 4-Maleylacetoacetate. Homogentisate + Oxygen <=> 4-Maleylacetoacetate (R02519, EC 1.13.11.5). Catalysed by homogentisate 1,2-dioxygenase: Pden_3547, Pden_0913.
- 4-Maleylacetoacetate <=> 4-Fumarylacetoacetate (R03181, EC 5.2.1.2). Catalysed by maleylacetoacetate isomerase: Pden_3549, Pden_0174.
- 4-Fumarylacetoacetate => Fumarate + Acetoacetate. Acetoacetate + Fumarate <=> 4-Fumarylacetoacetate + H2O (R01364, EC 3.7.1.2). Catalysed by fumarylacetoacetase: Pden_3548.
- Acrylic acid => Propenoyl-CoA. Acetyl-CoA + Acrylic acid <=> Acetate + Propenoyl-CoA (R05509, EC 2.8.3.12). Catalysed by glutaconate CoA-transferase, subunit A: Pden_4600; glutaconate CoA-transferase, subunit B: Pden_4599.
- Acrylamide => Acrylic acid. Acrylic acid + Ammonia <=> Acrylamide + H2O (R05551, EC 3.5.1.4). Catalysed by amidase: Pden_3053.
- 3-Vinylcatechol => 2-Hydroxy-6-oxoocta-2,4,7-trienoate. 3-Vinylcatechol + Oxygen <=> 2-Hydroxy-6-oxoocta-2,4,7-trienoate (R05404, EC 1.13.11.2). Catalysed by catechol 2,3-dioxygenase: Pden_2379.
- 2-Phenylacetamide => Phenylacetic acid. 2-Phenylacetamide + H2O <=> Phenylacetic acid + Ammonia (R02540, EC 3.5.1.4). Catalysed by amidase: Pden_3053.
